One subsystem of EMBL GEMs Marivita geojedonensis DPG 138, a genome-scale metabolic model of Marivita geojedonensis DPG 138: 3 reactions and 3 genes.
The model file names no subsystems; reactions are grouped by the subsystem or pathway that their identifiers have in BiGG, VMH, KEGG or MetaCyc, so a group may be only a fragment of its pathway.

1. D Fructose 1 phosphate D glyceraldehyde 3 phosphate lyase, EC 4.1.2.13
   D-Fructose 1-phosphate ⇌ Dihydroxyacetone phosphate + D-Glyceraldehyde  (cytosol)
   Genes: WP_085637722.1

2. Mannose 1 phosphate guanylyltransferase, EC 2.7.7.13
   GTP + H+ + D-Mannose 1-phosphate → GDP-D-mannose + Diphosphate  (cytosol)
   Genes: WP_085638160.1

3. D sorbitol dehydrogenase  D fructose producing, EC 1.1.1.15
   NAD+ + D-Sorbitol → D-Fructose + H+ + NADH  (cytosol)
   Genes: WP_085635690.1

Genes: WP_085637722.1, WP_085638160.1, WP_085635690.1

Subsystem: Fructose and mannose metabolism